PlantSEED subsystem: Folate biosynthesis

Organism: Solanum lycopersicum. PlantSEED functional roles with their genes and reactions; genes were assigned by protein similarity to curated Arabidopsis enzymes.

GTP cyclohydrolase I (EC 3.5.4.16) type 1
  genes: GCH1 (Solyc06g083230.2.1)
  H2O + GTP => Formate + H+ + 7,8-Dihydroneopterin 3'-triphosphate
Dihydroneopterin triphosphate diphosphatase (EC 3.6.1.n4)
  genes: LOC101265208 (Solyc03g043860.2.1), Solyc00g128870.2.1
  H2O + 7,8-Dihydroneopterin 3'-triphosphate => PPi + H+ + Dihydroneopterin phosphate
Dihydroneopterin aldolase (EC 4.1.2.25)
  genes: LOC544263 (Solyc10g079830.1.1)
  Dihydroneopterin <=> Glycolaldehyde + 6-hydroxymethyl dihydropterin
2-amino-4-hydroxy-6-hydroxymethyldihydropteridine pyrophosphokinase (EC 2.7.6.3)
  genes: Solyc05g012090.2.1
  ATP + 6-hydroxymethyl dihydropterin <=> AMP + H+ + 2-Amino-4-hydroxy-6-hydroxymethyl-7-8-dihydropteridinediphosphate
Dihydropteroate synthase (EC 2.5.1.15)
  genes: Solyc05g012090.2.1
  ABEE + 2-Amino-4-hydroxy-6-hydroxymethyl-7-8-dihydropteridinediphosphate => PPi + Dihydropteroate
Dihydrofolate synthase (EC 6.3.2.12)
  genes: LOC101257178 (Solyc06g051900.2.1)
  ATP + L-Glutamate + Dihydropteroate <=> ADP + Phosphate + H+ + Dihydrofolate
Dihydrofolate reductase (EC 1.5.1.3)
  genes: LOC101267455 (Solyc01g109830.2.1)
  NADP + Tetrahydrofolate <=> NADPH + H+ + Dihydrofolate
Para-aminobenzoate synthase, amidotransferase component (EC 2.6.1.85)
  genes: LOC543912 (Solyc04g049360.2.1)
  L-Glutamine + Chorismate <=> L-Glutamate + ADC
Para-aminobenzoate synthase, aminase component (EC 2.6.1.85)
  genes: LOC543912 (Solyc04g049360.2.1)
  L-Glutamine + Chorismate <=> L-Glutamate + ADC
Folylpolyglutamate synthase (EC 6.3.2.17)
  genes: LOC101250507 (Solyc05g052920.2.1), Solyc04g016550.2.1
  ATP + L-Glutamate + Tetrahydrofolate <=> ADP + Phosphate + H+ + THF-L-glutamate
Methenyltetrahydrofolate cyclohydrolase (EC 3.5.4.9)
  genes: LOC101245680 (Solyc08g048240.2.1), LOC101249506 (Solyc10g080970.1.1), LOC101258003 (Solyc01g094280.2.1)
  H2O + 5-10-Methenyltetrahydrofolate <=> H+ + 10-Formyltetrahydrofolate
  H2O + CPD-5727 <=> FORMYL-THF-GLU-N
Formate--tetrahydrofolate ligase (EC 6.3.4.3)
  genes: LOC101265950 (Solyc01g006280.2.1)
  ATP + Formate + Tetrahydrofolate <=> ADP + Phosphate + 10-Formyltetrahydrofolate
  ADP + Phosphate + FORMYL-THF-GLU-N <=> ATP + Formate + THF-GLU-N
10-Formyltetrahydrofolate transport
  genes: LOC101261980 (Solyc02g088770.2.1), LOC101244730 (Solyc02g084770.2.1), LOC101260056 (Solyc06g054120.1.1), LOC101247065 (Solyc09g082200.2.1)
  10-Formyltetrahydrofolate [inside] <=> 10-Formyltetrahydrofolate [outside]
Serine hydroxymethyltransferase (EC 2.1.2.1)
  genes: LOC101254439 (Solyc02g091560.2.1), LOC101264818 (Solyc04g076790.2.1), LOC101250548 (Solyc01g104000.2.1), LOC101259725 (Solyc12g098490.1.1), LOC101256090 (Solyc05g053810.2.1), LOC101267301 (Solyc12g095930.1.1), LOC101263138 (Solyc08g065490.2.1)
  H2O + Glycine + 5-10-Methylenetetrahydrofolate <=> L-Serine + Tetrahydrofolate
Tetrahydrofolate transport
  genes: LOC101261980 (Solyc02g088770.2.1), LOC101244730 (Solyc02g084770.2.1), LOC101260056 (Solyc06g054120.1.1), LOC101247065 (Solyc09g082200.2.1)
  Tetrahydrofolate [inside] <=> Tetrahydrofolate [outside]
5,10-methenyltetrahydrofolate to 5-formyltetrahydrofolate hydrolase
  genes: LOC101254439 (Solyc02g091560.2.1), LOC101264818 (Solyc04g076790.2.1), LOC101250548 (Solyc01g104000.2.1), LOC101259725 (Solyc12g098490.1.1), LOC101256090 (Solyc05g053810.2.1), LOC101267301 (Solyc12g095930.1.1), LOC101263138 (Solyc08g065490.2.1)
  H2O + 5-10-Methenyltetrahydrofolate <=> H+ + 5-Formyltetrahydrofolate
5-Formyltetrahydrofolate transport
  genes: LOC101261980 (Solyc02g088770.2.1), LOC101244730 (Solyc02g084770.2.1), LOC101260056 (Solyc06g054120.1.1), LOC101247065 (Solyc09g082200.2.1)
  5-Formyltetrahydrofolate [inside] <=> 5-Formyltetrahydrofolate [outside]
Aminodeoxychorismate lyase (EC 4.1.3.38)
  genes: LOC778238 (Solyc11g071280.1.1), LOC101261729 (Solyc07g062810.2.1)
  ADC => Pyruvate + H+ + ABEE
UDP-glucose:p-aminobenzoate glucosyltransferase
  genes: Solyc08g008450.1.1, Solyc01g066140.1.1, Solyc09g092490.2.1, Solyc08g006330.2.1, LOC101262622 (Solyc06g007650.1.1), LOC101247047 (Solyc08g062220.2.1), Solyc08g006390.1.1, Solyc08g006370.1.1, LOC101264651 (Solyc08g006410.2.1), gtsatom (Solyc08g006350.2.1)
  UDP-glucose + ABEE <=> UDP + p-PAPA-Glc
5-Methylenetetrahydrofolate transport
  genes: LOC101261980 (Solyc02g088770.2.1), LOC101244730 (Solyc02g084770.2.1), LOC101260056 (Solyc06g054120.1.1), LOC101247065 (Solyc09g082200.2.1)
  5-10-Methylenetetrahydrofolate [inside] <=> 5-10-Methylenetetrahydrofolate [outside]
5-Methyltetrahydrofolate transport
  genes: LOC101261980 (Solyc02g088770.2.1), LOC101244730 (Solyc02g084770.2.1), LOC101260056 (Solyc06g054120.1.1), LOC101247065 (Solyc09g082200.2.1)
  5-Methyltetrahydrofolate [inside] <=> 5-Methyltetrahydrofolate [outside]
5-Methylenyltetrahydrofolate transport
  genes: LOC101261980 (Solyc02g088770.2.1), LOC101244730 (Solyc02g084770.2.1), LOC101260056 (Solyc06g054120.1.1), LOC101247065 (Solyc09g082200.2.1)
  5-10-Methenyltetrahydrofolate [inside] <=> 5-10-Methenyltetrahydrofolate [outside]

Class: Cofactors

MetaCyc pathways covered: folate polyglutamylation; 6-hydroxymethyl-dihydropterin diphosphate biosynthesis I; 4-aminobenzoate biosynthesis